Fatty Acid Metabolism in Brevundimonas aveniformis DSM 17977
Subsystem of EMBL GEMs Brevundimonas aveniformis DSM 17977, a genome-scale metabolic model of Brevundimonas aveniformis DSM 17977. It holds 5 reactions.
The model file names no subsystems; reactions are grouped by the subsystem or pathway that their identifiers have in BiGG, VMH, KEGG or MetaCyc, so a group may be only a fragment of its pathway.

1. Palmitoyl CoA desaturase  n C160CoA   n C161CoA (DESAT16), EC 1.14.19.1
   H+ + NADPH + O2 + Palmitoyl-CoA (n-C16:0CoA) -> 2 H2O + Hexadecenoyl-CoA (n-C16:1CoA) + NADP+  (cytosol)

2. Fatty acid oxidation (tetradecanoate) (FAO1)
   ATP + 7 CoA + 6 FAD + 6 H2O + 6 NAD+ + Tetradecanoate (n-C14:0) -> 7 Acetyl-CoA + AMP + 6 FADH2 + 6 H+ + 6 NADH + Diphosphate  (cytosol)

3. FAO10
   ATP + 9 CoA + 7 FAD + 8 H2O + 8 NAD+ + Octadecenoate (n-C18:1) -> 9 Acetyl-CoA + AMP + 7 FADH2 + 8 H+ + 8 NADH + Diphosphate  (cytosol)

4. Fatty acid oxidation (n-C16:0) (FAO2)
   ATP + 8 CoA + 7 FAD + 7 H2O + Hexadecanoate (n-C16:0) + 7 NAD+ -> 8 Acetyl-CoA + AMP + 7 FADH2 + 7 H+ + 7 NADH + Diphosphate  (cytosol)

5. Fatty acid oxidation (octadecanoate) (FAO3)
   ATP + 9 CoA + 8 FAD + 8 H2O + 8 NAD+ + Octadecanoate (n-C18:0) -> 9 Acetyl-CoA + AMP + 8 FADH2 + 8 H+ + 8 NADH + Diphosphate  (cytosol)